# maker-scaffold8973-augustus-gene-0.27 targets

Organism: Eragrostis tef
Source: PlantRegMap
Method: promoter scan with the factor's binding motif, no further support

Genes with the motif in their promoter (100):
augustus_masked-scaffold13047-abinit-gene-0.0, augustus_masked-scaffold14418-abinit-gene-0.0, augustus_masked-scaffold2193-abinit-gene-0.0, augustus_masked-scaffold2457-abinit-gene-0.0, augustus_masked-scaffold3181-abinit-gene-0.18, augustus_masked-scaffold3223-abinit-gene-0.11, augustus_masked-scaffold3271-abinit-gene-1.5, augustus_masked-scaffold3345-abinit-gene-0.1, augustus_masked-scaffold4340-abinit-gene-0.2, augustus_masked-scaffold5428-abinit-gene-0.3, augustus_masked-scaffold7245-abinit-gene-1.0, augustus_masked-scaffold9225-abinit-gene-0.4, augustus_masked-scaffold966-abinit-gene-0.3, augustus_masked-scaffold9738-abinit-gene-0.2, maker-scaffold105-snap-gene-5.85, maker-scaffold1118-augustus-gene-1.26, maker-scaffold1119-augustus-gene-0.32, maker-scaffold116-augustus-gene-0.35, maker-scaffold116-augustus-gene-0.40, maker-scaffold1225-augustus-gene-0.23, maker-scaffold1297-snap-gene-1.37, maker-scaffold1314-snap-gene-2.48, maker-scaffold1341-augustus-gene-1.43, maker-scaffold1344-snap-gene-1.54, maker-scaffold1468-augustus-gene-2.12,
maker-scaffold149-augustus-gene-1.30, maker-scaffold15935-snap-gene-0.7, maker-scaffold16401-augustus-gene-0.8, maker-scaffold16737-snap-gene-0.13, maker-scaffold1676-snap-gene-0.32, maker-scaffold1697-snap-gene-1.45, maker-scaffold17343-augustus-gene-0.4, maker-scaffold1820-snap-gene-1.42, maker-scaffold1875-augustus-gene-0.34, maker-scaffold1926-snap-gene-0.4, maker-scaffold194-snap-gene-0.39, maker-scaffold1942-snap-gene-0.30, maker-scaffold1949-augustus-gene-1.16, maker-scaffold1973-snap-gene-0.38, maker-scaffold2056-augustus-gene-0.33, maker-scaffold217-augustus-gene-2.36, maker-scaffold2277-snap-gene-0.35, maker-scaffold2364-snap-gene-0.21, maker-scaffold2372-snap-gene-0.33, maker-scaffold2372-snap-gene-3.56, maker-scaffold2409-snap-gene-1.19, maker-scaffold2530-snap-gene-1.13, maker-scaffold2535-snap-gene-0.7, maker-scaffold2675-snap-gene-0.37, maker-scaffold280-snap-gene-0.25,
maker-scaffold2868-snap-gene-0.40, maker-scaffold2940-snap-gene-1.18, maker-scaffold3078-snap-gene-1.26, maker-scaffold3174-augustus-gene-1.19, maker-scaffold3181-augustus-gene-0.45, maker-scaffold3400-snap-gene-1.35, maker-scaffold3853-snap-gene-0.30, maker-scaffold387-snap-gene-0.46, maker-scaffold389-augustus-gene-2.39, maker-scaffold389-snap-gene-2.49, maker-scaffold4023-snap-gene-0.46, maker-scaffold415-snap-gene-0.28, maker-scaffold4165-augustus-gene-1.14, maker-scaffold423-snap-gene-0.47, maker-scaffold431-snap-gene-0.23, maker-scaffold4393-snap-gene-0.25, maker-scaffold4428-snap-gene-1.35, maker-scaffold450-snap-gene-1.24, maker-scaffold508-snap-gene-0.3, maker-scaffold554-snap-gene-1.35, maker-scaffold5635-snap-gene-0.45, maker-scaffold5884-augustus-gene-0.28, maker-scaffold598-snap-gene-0.41, maker-scaffold610-augustus-gene-0.36, maker-scaffold643-augustus-gene-2.35,
maker-scaffold6491-snap-gene-0.29, maker-scaffold6947-snap-gene-0.43, maker-scaffold6992-snap-gene-0.13, maker-scaffold747-augustus-gene-1.33, maker-scaffold747-snap-gene-0.37, maker-scaffold7541-augustus-gene-0.16, maker-scaffold756-snap-gene-3.47, maker-scaffold7587-augustus-gene-0.26, maker-scaffold7819-augustus-gene-0.29, maker-scaffold7883-augustus-gene-0.17, maker-scaffold8270-snap-gene-0.49, maker-scaffold8638-snap-gene-0.11, maker-scaffold9713-snap-gene-0.45, maker-scaffold9872-augustus-gene-0.30, snap_masked-scaffold10966-abinit-gene-0.7, snap_masked-scaffold11261-abinit-gene-0.12, snap_masked-scaffold1137-abinit-gene-1.15, snap_masked-scaffold1476-abinit-gene-0.27, snap_masked-scaffold1593-abinit-gene-0.22, snap_masked-scaffold2169-abinit-gene-2.27, snap_masked-scaffold3785-abinit-gene-0.31, snap_masked-scaffold3991-abinit-gene-0.6, snap_masked-scaffold5674-abinit-gene-1.24, snap_masked-scaffold7932-abinit-gene-0.18, snap_masked-scaffold882-abinit-gene-1.20
